# Butanoate metabolism - Lacticaseibacillus huelsenbergensis
KEGG pathway lhn00650
Organism: Lacticaseibacillus huelsenbergensis (Prokaryotes > Bacteria > Bacilli > Lacticaseibacillus)
Genes are placed on KEGG's reference pathway by orthology. The organism may not use every step.
Only part of this genome's gene assignments is listed here.
Class: Metabolism > Carbohydrate metabolism

Reactions
  Acetyl-CoA <=> Acetoacetyl-CoA. 2 Acetyl-CoA <=> CoA + Acetoacetyl-CoA (R00238, EC 2.3.1.9). Catalysed by acetyl-CoA C-acetyltransferase: LHUE1_002815.
  Acetoacetyl-CoA <=> Acetoacetate. Acetoacetyl-CoA + Acetate <=> Acetoacetate + Acetyl-CoA (R01359, EC 2.8.3.8). Catalysed by acetate CoA/acetoacetate CoA-transferase beta subunit: LHUE1_000619.
  Pyruvate => Acetyl-CoA. Acetyl-CoA + Formate <=> CoA + Pyruvate (R00212, EC 2.3.1.54). Catalysed by formate C-acetyltransferase: pflB (LHUE1_002474).
  Pyruvate => (S)-2-Acetolactate. (S)-2-Acetolactate + CO2 <=> 2 Pyruvate (R00226, EC 2.2.1.6). Catalysed by acetolactate synthase I/II/III large subunit: alsS (LHUE1_000011).
  (S)-2-Acetolactate => (R)-Acetoin. (S)-2-Acetolactate <=> (R)-Acetoin + CO2 (R02948, EC 4.1.1.5). Catalysed by acetolactate decarboxylase: budA (LHUE1_000010).
  Butanal => Butanoyl-CoA. Butanal + CoA + NAD+ <=> Butanoyl-CoA + NADH + H+ (R01172, EC 1.2.1.10). Catalysed by acetaldehyde dehydrogenase / alcohol dehydrogenase: adhE (LHUE1_001835).
  Butanoyl-CoA <=> Butanoic acid. Butanoyl-CoA + Acetate <=> Butanoic acid + Acetyl-CoA (R01179, EC 2.8.3.8). Catalysed by acetate CoA/acetoacetate CoA-transferase beta subunit: LHUE1_000619.
  Glutaconyl-1-CoA => Crotonoyl-CoA. Glutaconyl-1-CoA <=> Crotonoyl-CoA + CO2 (R03028, EC 1.3.8.6, 7.2.4.5). Catalysed by glutaconyl-CoA/methylmalonyl-CoA decarboxylase subunit gamma: LHUE1_000031.
